Protein lipoylation via endogenous pathway in Chryseobacterium geocarposphaerae

Class: Protein modification. Proteins placed by automatic annotation (unreviewed entries).

Sub-pathway: protein N(6)-(lipoyl)lysine from octanoyl-[acyl-carrier-protein]
Step 1 of 2: lipoyl(octanoyl) transferase (EC 2.3.1.181). Genes: lipB (CLV73_0161, A0A2M9C5U8)
  octanoyl-[ACP] + L-lysyl-[protein] = N(6)-octanoyl-L-lysyl-[protein] + holo-[ACP] + H(+) [RHEA:17665]
Step 2 of 2: lipoyl synthase (EC 2.8.1.8). Genes: lipA (CLV73_3354, A0A2M9BXP4)
  [[Fe-S] cluster scaffold protein carrying a second [4Fe-4S](2+) cluster] + N(6)-octanoyl-L-lysyl-[protein] + 2 oxidized [2Fe-2S]-[ferredoxin] + 2 S-adenosyl-L-methionine + 4 H(+) = [[Fe-S] cluster scaffold protein] + N(6)-[(R)-dihydrolipoyl]-L-lysyl-[protein] + 4 Fe(3+) + 2 hydrogen sulfide + 2 5'-deoxyadenosine + 2 L-methionine + 2 reduced [2Fe-2S]-[ferredoxin] [RHEA:16585]
